Lipid IV(A) biosynthesis in Brucella daejeonensis

Class: Glycolipid biosynthesis. Proteins placed by automatic annotation (unreviewed entries).

Sub-pathway: lipid IV(A) from (3R)-3-hydroxytetradecanoyl-[acyl-carrier-protein] and UDP-N-acetyl-alpha-D-glucosamine
Step 1 of 6: acyl-[acyl-carrier-protein]--UDP-N-acetylglucosamine O-acyltransferase (EC 2.3.1.129). Genes: lpxA (FHS76_001679, A0A7W9EL02)
  a (3R)-hydroxyacyl-[ACP] + UDP-N-acetyl-alpha-D-glucosamine = a UDP-3-O-[(3R)-3-hydroxyacyl]-N-acetyl-alpha-D-glucosamine + holo-[ACP] [RHEA:67812]
Step 2 of 6: UDP-3-O-acyl-N-acetylglucosamine deacetylase (EC 3.5.1.108). Genes: lpxC (FHS76_002559, A0A7W9EN35)
  a UDP-3-O-[(3R)-3-hydroxyacyl]-N-acetyl-alpha-D-glucosamine + H2O = a UDP-3-O-[(3R)-3-hydroxyacyl]-alpha-D-glucosamine + acetate [RHEA:67816]
Step 6 of 6: tetraacyldisaccharide 4'-kinase (EC 2.7.1.130). Genes: lpxK (FHS76_000959, A0A7W9AV09)
  a lipid A disaccharide + ATP = a lipid IVA + ADP + H(+) [RHEA:67840]
